DNA damage response > base excision repair (BER) > lesion recognition and removal > oxoguanine DNA glycosylase *(OGG1)
Solanum tuberosum, MapMan bin assignment (Mercator4 v7, UniTato)

Identifier: 13.6.1.2
Parent bin: DNA damage response > base excision repair (BER) > lesion recognition and removal

Genes assigned to this bin (1):
- Soltu.DM.11G009700
